Fatty acid biosynthesis - Streptomyces glycanivorans
KEGG pathway sgly00061
Organism: Streptomyces glycanivorans (Prokaryotes > Bacteria > Actinomycetota > Streptomyces)
Projected from a reference pathway through KEGG orthologs, so not all of it need apply to this organism.
Class: Metabolism > Lipid metabolism

Fatty acid biosynthesis, initiation (module M00082, partly present):
(1) Acetyl-CoA <=> Malonyl-CoA. ATP + Acetyl-CoA + HCO3- <=> ADP + Orthophosphate + Malonyl-CoA (R00742, EC 6.4.1.2). Catalysed by acetyl-CoA/propionyl-CoA/long-chain acyl-CoA carboxylase, biotin carboxylase, biotin carboxyl carrier protein: P8A20_13365, P8A20_33900.
(2) Malonyl-CoA => Malonyl-[acyl-carrier protein]. Malonyl-CoA + Acyl-carrier protein <=> CoA + Malonyl-[acyl-carrier protein] (R01626, EC 2.3.1.39). Catalysed by [acyl-carrier-protein] S-malonyltransferase: P8A20_05530, P8A20_25680.
(3) From the substrate of step 1: Acetyl-CoA => Acetyl-[acyl-carrier protein]. Reaction R01624. No gene is listed for this step.
(4) Acetyl-[acyl-carrier protein] + Malonyl-[acyl-carrier protein] => Acetoacetyl-[acp]. Acetyl-[acyl-carrier protein] + Malonyl-[acyl-carrier protein] <=> Acetoacetyl-[acp] + CO2 + Acyl-carrier protein (R04355, EC 2.3.1.179). Catalysed by 3-oxoacyl-[acyl-carrier-protein] synthase II: fabF (P8A20_25665).
  Alternative to steps 3-4: Acetyl-CoA + Malonyl-[acyl-carrier protein] => Acetoacetyl-[acp]. Acetyl-CoA + Malonyl-[acyl-carrier protein] <=> Acetoacetyl-[acp] + CoA + CO2 (R10707, EC 2.3.1.180). Catalysed by 3-oxoacyl-[acyl-carrier-protein] synthase III: P8A20_04515, P8A20_25675, P8A20_31065.

Further reactions:
  Acetoacetyl-[acp] <=> (3R)-3-Hydroxybutanoyl-[acyl-carrier protein]. (3R)-3-Hydroxybutanoyl-[acyl-carrier protein] + NADP+ <=> Acetoacetyl-[acp] + NADPH + H+ (R04533, EC 1.1.1.100). Catalysed by 3-oxoacyl-[acyl-carrier protein] reductase: P8A20_01610, fabG (P8A20_18960), P8A20_20560, P8A20_28650, fabG (P8A20_28750), fabG (P8A20_32055), P8A20_33890, P8A20_34995.
  But-2-enoyl-[acyl-carrier protein] <=> Butyryl-[acp]. Butyryl-[acp] + NADP+ <=> But-2-enoyl-[acyl-carrier protein] + NADPH + H+ (R04430, EC 1.3.1.104). Catalysed by enoyl-[acyl-carrier protein] reductase III: P8A20_31045.
  Butyryl-[acp] + Malonyl-[acyl-carrier protein] => 3-Oxohexanoyl-[acp]. Butyryl-[acp] + Malonyl-[acyl-carrier protein] <=> 3-Oxohexanoyl-[acp] + CO2 + Acyl-carrier protein (R04952, EC 2.3.1.179). Catalysed by 3-oxoacyl-[acyl-carrier-protein] synthase II: fabF.
  3-Oxohexanoyl-[acp] <=> (3R)-3-Hydroxyhexanoyl-[acyl-carrier protein]. (3R)-3-Hydroxyhexanoyl-[acyl-carrier protein] + NADP+ <=> 3-Oxohexanoyl-[acp] + NADPH + H+ (R04953, EC 1.1.1.100). Catalysed by 3-oxoacyl-[acyl-carrier protein] reductase: P8A20_01610, fabG, P8A20_20560, P8A20_28650, P8A20_33890, P8A20_34995.
  trans-Hex-2-enoyl-[acp] <=> Hexanoyl-[acp]. Hexanoyl-[acp] + NADP+ <=> trans-Hex-2-enoyl-[acp] + NADPH + H+ (R04956, EC 1.3.1.104). Catalysed by enoyl-[acyl-carrier protein] reductase III: P8A20_31045.
  Hexanoyl-[acp] + Malonyl-[acyl-carrier protein] => 3-Oxooctanoyl-[acp]. Hexanoyl-[acp] + Malonyl-[acyl-carrier protein] <=> 3-Oxooctanoyl-[acp] + CO2 + Acyl-carrier protein (R04957, EC 2.3.1.179). Catalysed by 3-oxoacyl-[acyl-carrier-protein] synthase II: fabF.
  3-Oxooctanoyl-[acp] <=> (3R)-3-Hydroxyoctanoyl-[acyl-carrier protein]. (3R)-3-Hydroxyoctanoyl-[acyl-carrier protein] + NADP+ <=> 3-Oxooctanoyl-[acp] + NADPH + H+ (R04536, EC 1.1.1.100). Catalysed by 3-oxoacyl-[acyl-carrier protein] reductase: P8A20_01610, fabG, P8A20_20560, P8A20_28650, P8A20_33890, P8A20_34995.
  trans-Oct-2-enoyl-[acp] <=> Octanoyl-[acp]. Octanoyl-[acp] + NADP+ <=> trans-Oct-2-enoyl-[acp] + NADPH + H+ (R04959, EC 1.3.1.104). Catalysed by enoyl-[acyl-carrier protein] reductase III: P8A20_31045.
  Octanoyl-[acp] + Malonyl-[acyl-carrier protein] => 3-Oxodecanoyl-[acp]. Octanoyl-[acp] + Malonyl-[acyl-carrier protein] <=> 3-Oxodecanoyl-[acp] + CO2 + Acyl-carrier protein (R04960, EC 2.3.1.179). Catalysed by 3-oxoacyl-[acyl-carrier-protein] synthase II: fabF.
  3-Oxodecanoyl-[acp] <=> (3R)-3-Hydroxydecanoyl-[acyl-carrier protein]. (3R)-3-Hydroxydecanoyl-[acyl-carrier protein] + NADP+ <=> 3-Oxodecanoyl-[acp] + NADPH (R04534, EC 1.1.1.100). Catalysed by 3-oxoacyl-[acyl-carrier protein] reductase: P8A20_01610, fabG, P8A20_20560, P8A20_28650, P8A20_33890, P8A20_34995.
  trans-Dec-2-enoyl-[acp] <=> Decanoyl-[acp]. Decanoyl-[acp] + NADP+ <=> trans-Dec-2-enoyl-[acp] + NADPH + H+ (R04962, EC 1.3.1.104). Catalysed by enoyl-[acyl-carrier protein] reductase III: P8A20_31045.
  Decanoyl-[acp] + Malonyl-[acyl-carrier protein] => 3-Oxododecanoyl-[acp]. Decanoyl-[acp] + Malonyl-[acyl-carrier protein] <=> 3-Oxododecanoyl-[acp] + CO2 + Acyl-carrier protein (R04963, EC 2.3.1.179). Catalysed by 3-oxoacyl-[acyl-carrier-protein] synthase II: fabF.
  3-Oxododecanoyl-[acp] <=> (3R)-3-Hydroxydodecanoyl-[acyl-carrier protein]. (3R)-3-Hydroxydodecanoyl-[acyl-carrier protein] + NADP+ <=> 3-Oxododecanoyl-[acp] + NADPH + H+ (R04964, EC 1.1.1.100). Catalysed by 3-oxoacyl-[acyl-carrier protein] reductase: P8A20_01610, fabG, P8A20_20560, P8A20_28650, P8A20_33890, P8A20_34995.
  trans-Dodec-2-enoyl-[acp] <=> Dodecanoyl-[acyl-carrier protein]. Dodecanoyl-[acyl-carrier protein] + NADP+ <=> trans-Dodec-2-enoyl-[acp] + NADPH + H+ (R04725, EC 1.3.1.104). Catalysed by enoyl-[acyl-carrier protein] reductase III: P8A20_31045.
  Dodecanoyl-[acyl-carrier protein] + Malonyl-[acyl-carrier protein] => 3-Oxotetradecanoyl-[acp]. Dodecanoyl-[acyl-carrier protein] + Malonyl-[acyl-carrier protein] <=> 3-Oxotetradecanoyl-[acp] + CO2 + Acyl-carrier protein (R04726, EC 2.3.1.179). Catalysed by 3-oxoacyl-[acyl-carrier-protein] synthase II: fabF.
  3-Oxotetradecanoyl-[acp] <=> (3R)-3-Hydroxytetradecanoyl-[acyl-carrier protein]. (3R)-3-Hydroxytetradecanoyl-[acyl-carrier protein] + NADP+ <=> 3-Oxotetradecanoyl-[acp] + NADPH + H+ (R04566, EC 1.1.1.100). Catalysed by 3-oxoacyl-[acyl-carrier protein] reductase: P8A20_01610, fabG, P8A20_20560, P8A20_28650, P8A20_33890, P8A20_34995.
  trans-Tetradec-2-enoyl-[acp] <=> Tetradecanoyl-[acp]. Tetradecanoyl-[acp] + NADP+ <=> trans-Tetradec-2-enoyl-[acp] + NADPH + H+ (R04967, EC 1.3.1.104). Catalysed by enoyl-[acyl-carrier protein] reductase III: P8A20_31045.
  Tetradecanoyl-[acp] + Malonyl-[acyl-carrier protein] => 3-Oxohexadecanoyl-[acp]. Tetradecanoyl-[acp] + Malonyl-[acyl-carrier protein] <=> 3-Oxohexadecanoyl-[acp] + CO2 + Acyl-carrier protein (R04968, EC 2.3.1.179). Catalysed by 3-oxoacyl-[acyl-carrier-protein] synthase II: fabF.
  3-Oxohexadecanoyl-[acp] <=> (3R)-3-Hydroxypalmitoyl-[acyl-carrier protein]. (3R)-3-Hydroxypalmitoyl-[acyl-carrier protein] + NADP+ <=> 3-Oxohexadecanoyl-[acp] + NADPH + H+ (R04543, EC 1.1.1.100). Catalysed by 3-oxoacyl-[acyl-carrier protein] reductase: P8A20_01610, fabG, P8A20_20560, P8A20_28650, P8A20_33890, P8A20_34995.
  trans-Hexadec-2-enoyl-[acp] <=> Hexadecanoyl-[acp]. Hexadecanoyl-[acp] + NADP+ <=> trans-Hexadec-2-enoyl-[acp] + NADPH + H+ (R04970, EC 1.3.1.104). Catalysed by enoyl-[acyl-carrier protein] reductase III: P8A20_31045.
  Hexadecanoic acid => Palmitoyl-CoA. ATP + Hexadecanoic acid + CoA <=> AMP + Palmitoyl-CoA + Diphosphate (R01280, EC 6.2.1.3). Catalysed by long-chain-fatty-acid---CoA ligase: P8A20_04575, P8A20_20570, P8A20_24430, P8A20_27050, P8A20_29465, P8A20_31030.
  Acyl-[acyl-carrier protein] + Malonyl-[acyl-carrier protein] => 3-Oxoacyl-[acyl-carrier protein]. Acyl-[acyl-carrier protein] + Malonyl-[acyl-carrier protein] <=> 3-Oxoacyl-[acyl-carrier protein] + CO2 + Acyl-carrier protein (R02768, EC 2.3.1.179). Catalysed by 3-oxoacyl-[acyl-carrier-protein] synthase II: fabF.
  3-Oxoacyl-[acyl-carrier protein] <=> (3R)-3-Hydroxyacyl-[acyl-carrier protein]. (3R)-3-Hydroxyacyl-[acyl-carrier protein] + NADP+ <=> 3-Oxoacyl-[acyl-carrier protein] + NADPH + H+ (R02767, EC 1.1.1.100). Catalysed by 3-oxoacyl-[acyl-carrier protein] reductase: P8A20_01610, fabG, P8A20_20560, P8A20_28650, P8A20_33890, P8A20_34995.
  trans-2,3-Dehydroacyl-[acyl-carrier protein] <=> Acyl-[acyl-carrier protein]. Acyl-[acyl-carrier protein] + NADP+ <=> trans-2,3-Dehydroacyl-[acyl-carrier protein] + NADPH + H+ (R01404, EC 1.3.1.104). Catalysed by enoyl-[acyl-carrier protein] reductase III: P8A20_31045.
  Hexadecanoyl-[acp] + Malonyl-[acyl-carrier protein] => 3-Oxostearoyl-[acp]. Hexadecanoyl-[acp] + Malonyl-[acyl-carrier protein] <=> 3-Oxostearoyl-[acp] + Acyl-carrier protein + CO2 (R07762, EC 2.3.1.179). Catalysed by 3-oxoacyl-[acyl-carrier-protein] synthase II: fabF.
  3-Oxostearoyl-[acp] <=> (3R)-3-Hydroxyoctadecanoyl-[acyl-carrier protein]. 3-Oxostearoyl-[acp] + NADPH + H+ <=> (3R)-3-Hydroxyoctadecanoyl-[acyl-carrier protein] + NADP+ (R07763, EC 1.1.1.100). Catalysed by 3-oxoacyl-[acyl-carrier protein] reductase: P8A20_01610, fabG, P8A20_20560, P8A20_28650, P8A20_33890, P8A20_34995.
  Octadecanoyl-[acyl-carrier protein] => Oleoyl-[acyl-carrier protein]. Octadecanoyl-[acyl-carrier protein] + 2 Reduced ferredoxin + Oxygen + 2 H+ <=> Oleoyl-[acyl-carrier protein] + 2 Oxidized ferredoxin + 2 H2O (R03370, EC 1.14.19.2). Catalysed by acyl-[acyl-carrier protein] desaturase: P8A20_03630.
  Hexadecanoyl-[acp] => Hexadecenoyl-[acyl-carrier protein]. Hexadecanoyl-[acp] + 2 Reduced ferredoxin + Oxygen + 2 H+ <=> Hexadecenoyl-[acyl-carrier protein] + 2 Oxidized ferredoxin + 2 H2O (R08161, EC 1.14.19.2). Catalysed by acyl-[acyl-carrier protein] desaturase: P8A20_03630.
  Long-chain fatty acid => Long-chain acyl-CoA. ATP + Long-chain fatty acid + CoA <=> AMP + Diphosphate + Long-chain acyl-CoA (R00390, EC 6.2.1.3). Catalysed by long-chain-fatty-acid---CoA ligase: P8A20_04575, P8A20_20570, P8A20_24430, P8A20_27050, P8A20_29465, P8A20_31030.

Compounds on the reference map, across all species:
Acetyl-CoA; Malonyl-CoA; Palmitoyl-CoA; Acyl-[acyl-carrier protein]; Acyl-carrier protein; Hexadecanoic acid; Malonate; Long-chain fatty acid; 3-Oxoacyl-[acyl-carrier protein]; trans-2,3-Dehydroacyl-[acyl-carrier protein]; (9Z)-Octadecenoic acid; Oleoyl-[acyl-carrier protein]; Malonyl-[acyl-carrier protein]; (3R)-3-Hydroxyacyl-[acyl-carrier protein]; Octadecanoic acid; Decanoic acid; Dodecanoic acid; Long-chain acyl-CoA; Acetyl-[acyl-carrier protein]; Octadecanoyl-[acyl-carrier protein]; cis-Dec-3-enoyl-[acp]; But-2-enoyl-[acyl-carrier protein]; (3R)-3-Hydroxybutanoyl-[acyl-carrier protein]; (3R)-3-Hydroxydecanoyl-[acyl-carrier protein]; (3R)-3-Hydroxyoctanoyl-[acyl-carrier protein]; (3R)-3-Hydroxypalmitoyl-[acyl-carrier protein]; (3R)-3-Hydroxytetradecanoyl-[acyl-carrier protein]; Dodecanoyl-[acyl-carrier protein]; Acetoacetyl-[acp]; Butyryl-[acp]; 3-Oxohexanoyl-[acp]; (3R)-3-Hydroxyhexanoyl-[acyl-carrier protein]; trans-Hex-2-enoyl-[acp]; Hexanoyl-[acp]; 3-Oxooctanoyl-[acp]; trans-Oct-2-enoyl-[acp]; Octanoyl-[acp]; 3-Oxodecanoyl-[acp]; trans-Dec-2-enoyl-[acp]; Decanoyl-[acp]; 3-Oxododecanoyl-[acp]; (3R)-3-Hydroxydodecanoyl-[acyl-carrier protein]; trans-Dodec-2-enoyl-[acp]; 3-Oxotetradecanoyl-[acp]; trans-Tetradec-2-enoyl-[acp]; Tetradecanoyl-[acp]; 3-Oxohexadecanoyl-[acp]; trans-Hexadec-2-enoyl-[acp]; Hexadecanoyl-[acp]; Octanoic acid; Tetradecanoic acid; (9Z)-Hexadecenoic acid; 3-Oxostearoyl-[acp]; (3R)-3-Hydroxyoctadecanoyl-[acyl-carrier protein]; (2E)-Octadecenoyl-[acp]; Hexadecenoyl-[acyl-carrier protein]; Long-chain acyl-[acyl-carrier protein]; n-7 Unsaturated acyl-[acyl-carrier protein]

Modules complete in this genome:
  beta-Oxidation, acyl-CoA synthesis (M00086)

Related pathways:
  Citrate cycle (TCA cycle); Fatty acid degradation; Mycolic acid biosynthesis; beta-Alanine metabolism; Glycerolipid metabolism; Glycerophospholipid metabolism; Pyruvate metabolism; Lipoic acid metabolism
